EMBL GEMs Deefgea rivuli DSM 18356: Inorganic Ion Transport and Metabolism
Organism: Deefgea rivuli DSM 18356
36 reactions and 31 genes.
The model file names no subsystems; reactions are grouped by the subsystem or pathway that their identifiers have in BiGG, VMH, KEGG or MetaCyc, so a group may be only a fragment of its pathway.

1. Arsenate reductase (ASR), EC 1.20.4.1
   Arsenate + 2 Reduced glutathione → Arsenite + Oxidized glutathione + H2O  (cytosol)
   Genes: WP_027467385.1

2. Chloride transport out via proton antiport (2:1) (periplasm) (CLt3_2pp)
   H+ [cytosol] + 2 Chloride [periplasm] → 2 Chloride [cytosol] + H+ [periplasm]

3. Copper transport in via permease (no H+) (CU2tpp)
   Cu2+ [periplasm] → Cu2+ [cytosol]
   Genes: WP_027469643.1

4. Iron (II) transport via ABC system (periplasm) (FE2abcpp)
   ATP [cytosol] + H2O [cytosol] + Fe2+ [periplasm] → ADP [cytosol] + Fe2+ [cytosol] + H+ [cytosol] + Phosphate [cytosol]
   Genes: WP_027468820.1 or WP_051534369.1 or WP_051534857.1

5. Iron (+2) transport in via permease (no H+) (FE2tpp)
   Fe2+ [periplasm] → Fe2+ [cytosol]
   Genes: WP_027469643.1

6. Iron (III) transport via ABC system (periplasm to cytoplasm) (FE3abcpp), EC 3.6.3.30
   ATP [cytosol] + H2O [cytosol] + Fe3+ [periplasm] → ADP [cytosol] + Fe3+ [cytosol] + H+ [cytosol] + Phosphate [cytosol]
   Genes: WP_027468041.1 and WP_027468762.1 and WP_035852296.1

7. Fe-enterobactin transport via ABC system (periplasm) (FEENTERabcpp), EC 3.6.3.34
   ATP [cytosol] + H2O [cytosol] + Fe-enterobactin [periplasm] → ADP [cytosol] + Fe-enterobactin [cytosol] + H+ [cytosol] + Phosphate [cytosol]

8. Enterochelin Esterase (Fe containing) (ENTERES2)
   Fe-enterobactin + 3 H2O → 3 2,3-dihydroxybenzoylserine + Fe3+ + 3 H+  (cytosol)

9. Fe-enterobactin reduction (Fe(III)-unloading) (FEENTERR2)
   2 Fe-enterobactin + Reduced FMN → 2 Enterochelin + 2 Fe2+ + FMN + 2 H+  (cytosol)

10. Glycosyl transferase (ENTERGLCT1)
   Enterochelin + UDPglucose → H+ + UDP + Enterobactin monoglycosylated  (cytosol)

11. Glycosyl transferase (ENTERGLCT2)
   UDPglucose + Enterobactin monoglycosylated → H+ + UDP + Salmochelin-S4  (cytosol)

12. Enterochelin transport (secretion periplasm) (FEENTERtex)
   Enterochelin [periplasm] + H+ [periplasm] → H+ [cytosol] + Enterochelin [extracellular space]
   Genes: WP_027467722.1 or WP_084282713.1

13. Magnesium (+2) transport in via diffusion (MG2tpp)
   Magnesium [periplasm] → Magnesium [cytosol]
   Genes: WP_027469673.1

14. Magnesium (Mg+2) ABC transporter (ubtake, periplasm) (MG2uabcpp), EC 3.6.3.2
   ATP [cytosol] + H2O [cytosol] + Magnesium [periplasm] → ADP [cytosol] + H+ [cytosol] + Magnesium [cytosol] + Phosphate [cytosol]
   Genes: WP_027468525.1 or WP_027469544.1 or WP_027469546.1

15. Molybdate transport via ABC system (periplasm) (MOBDabcpp), EC 3.6.3.29
   ATP [cytosol] + H2O [cytosol] + Molybdate [periplasm] → ADP [cytosol] + H+ [cytosol] + Molybdate [cytosol] + Phosphate [cytosol]
   Genes: (WP_027468762.1 and WP_027468765.1) or (WP_027469636.1 and WP_027469640.1 and WP_027469641.1 and WP_027469642.1)

16. Sodium transport out via proton antiport (cytoplasm to periplasm) (NAt3pp)
   Sodium [cytosol] + H+ [periplasm] → H+ [cytosol] + Sodium [periplasm]
   Genes: WP_035851615.1

17. Ammonia reversible transport (periplasm) (NH4tpp)
   Ammonium [periplasm] ⇌ Ammonium [cytosol]
   Genes: WP_027469717.1 (can also be spontaneous)

18. NO transport (diffusion) (NOtpp)
   Nitric oxide [periplasm] ⇌ Nitric oxide [cytosol]
   Genes: none (spontaneous)

19. Phosphate reversible transport via symport (periplasm) (PIt2rpp)
   H+ [periplasm] + Phosphate [periplasm] ⇌ H+ [cytosol] + Phosphate [cytosol]
   Genes: WP_027468134.1

20. Phosphate transport via ABC system (uptake, periplasm) (PIuabcpp), EC 3.6.3.27
   ATP [cytosol] + H2O [cytosol] + Phosphate [periplasm] → ADP [cytosol] + H+ [cytosol] + 2 Phosphate [cytosol]
   Genes: WP_027467722.1 and WP_027467723.1 and WP_027467725.1 and WP_084282304.1

21. Salmochelin S4 transport secretion periplasm (SALCHS4tex)
   H+ [periplasm] + Salmochelin-S4 [periplasm] → H+ [cytosol] + Salmochelin-S4 [extracellular space]

22. Sulfate transport via ABC system (periplasm) (SULabcpp), EC 3.6.3.25
   ATP [cytosol] + H2O [cytosol] + Sulfate [periplasm] → ADP [cytosol] + H+ [cytosol] + Phosphate [cytosol] + Sulfate [cytosol]
   Genes: WP_027469636.1 and WP_027469640.1 and WP_027469641.1 and WP_027469642.1

23. Thiosulfate transport via ABC system (periplasm) (TSULabcpp), EC 3.6.3.25
   ATP [cytosol] + H2O [cytosol] + Thiosulfate [periplasm] → ADP [cytosol] + H+ [cytosol] + Phosphate [cytosol] + Thiosulfate [cytosol]
   Genes: WP_027469636.1 and WP_027469640.1 and WP_027469641.1 and WP_027469642.1

24. Cadmium (Cd+2) transport out via proton antiport (periplasm) (CD2t3pp)
   Cadmium [cytosol] + H+ [periplasm] → H+ [cytosol] + Cadmium [periplasm]
   Genes: WP_051534807.1

25. Cadmium (+2) transport in via permease (no H+) (CD2tpp)
   Cadmium [periplasm] → Cadmium [cytosol]
   Genes: WP_027469643.1

26. Cobalt (Co+2) transport out via proton antiport (periplasm) (COBALT2t3pp)
   Co2+ [cytosol] + H+ [periplasm] → H+ [cytosol] + Co2+ [periplasm]
   Genes: WP_051534807.1

27. Cobalt transport in via permease (no H+) (COBALT2tpp)
   Co2+ [periplasm] → Co2+ [cytosol]
   Genes: WP_027469643.1 or WP_027469673.1

28. Potassium transport in via proton symport (periplasm) (Kt2pp)
   H+ [periplasm] + Potassium [periplasm] → H+ [cytosol] + Potassium [cytosol]
   Genes: WP_027467855.1 or WP_051534858.1 or (WP_027467855.1 and WP_035852057.1)

29. Potassium transport out via proton antiport (periplasm) (Kt3pp)
   Potassium [cytosol] + H+ [periplasm] → H+ [cytosol] + Potassium [periplasm]
   Genes: WP_027468987.1 or WP_035851615.1 or WP_035852167.1

30. Manganese (Mn+2) transport out via proton antiport (periplasm) (MN2t3pp)
   Mn2+ [cytosol] + H+ [periplasm] → H+ [cytosol] + Mn2+ [periplasm]
   Genes: WP_051534807.1

31. Manganese transport in via permease (no H+) (MN2tpp)
   Mn2+ [periplasm] → Mn2+ [cytosol]
   Genes: WP_027469643.1

32. Nickle (Ni+2) transport out via proton antiport (periplasm) (NI2t3pp)
   Nickel [cytosol] + H+ [periplasm] → H+ [cytosol] + Nickel [periplasm]
   Genes: WP_051534807.1

33. Nickel (+2) transport in via permease (no H+) (NI2tpp)
   Nickel [periplasm] → Nickel [cytosol]
   Genes: WP_027469673.1

34. Nickel transport via ABC system (uptake, periplasm) (NI2uabcpp), EC 3.6.3.24
   ATP [cytosol] + H2O [cytosol] + Nickel [periplasm] → ADP [cytosol] + H+ [cytosol] + Nickel [cytosol] + Phosphate [cytosol]
   Genes: WP_027469546.1

35. Zinc (Zn+2) transport out via proton antiport (periplasm) (ZN2t3pp)
   Zinc [cytosol] + H+ [periplasm] → H+ [cytosol] + Zinc [periplasm]
   Genes: WP_051534807.1

36. Zinc transport in via permease (no H+) (ZN2tpp)
   Zinc [periplasm] → Zinc [cytosol]
   Genes: WP_027469643.1

Genes: WP_027467385.1, WP_051534807.1, WP_027469643.1, WP_027469673.1, WP_027468820.1, WP_051534369.1, WP_051534857.1, WP_027468041.1, WP_027468762.1, WP_035852296.1, WP_027467722.1, WP_084282713.1, WP_027467855.1, WP_051534858.1, WP_035852057.1, WP_027468987.1, WP_035851615.1, WP_035852167.1, WP_027468525.1, WP_027469544.1, WP_027469546.1, WP_027468765.1, WP_027469636.1, WP_027469640.1, WP_027469641.1, WP_027469642.1, WP_027469717.1, WP_027468134.1, WP_027467723.1, WP_027467725.1, WP_084282304.1